A KEGG organism pathway
Organism: Actinoalloteichus sp. GBA129-24 (Prokaryotes > Bacteria > Actinomycetota > Actinoalloteichus)
Derived from the reference map by orthology, which does not show that the pathway is active here.

[Reaction sequence 1]
(1) D-Galactose <=> alpha-D-Galactose (R10619, EC 5.1.3.3). Catalysed by aldose 1-epimerase: UA75_28775.
(2) alpha-D-Galactose => alpha-D-Galactose 1-phosphate. ATP + alpha-D-Galactose <=> ADP + alpha-D-Galactose 1-phosphate (R01092, EC 2.7.1.6). Catalysed by galactokinase: UA75_08700.
(3) alpha-D-Galactose 1-phosphate + UDP-glucose <=> UDP-alpha-D-galactose + D-Glucose 1-phosphate. UDP-glucose + alpha-D-Galactose 1-phosphate <=> D-Glucose 1-phosphate + UDP-alpha-D-galactose (R00955, EC 2.7.7.12). Catalysed by UDPglucose--hexose-1-phosphate uridylyltransferase: UA75_03320.
(4) UDP-alpha-D-galactose <=> UDP-glucose. UDP-glucose <=> UDP-alpha-D-galactose (R00291, EC 5.1.3.2). Catalysed by UDP-glucose 4-epimerase: UA75_00645, UA75_02280, UA75_08695, UA75_13130.

[Further reactions]
UDP-alpha-D-galactose <=> UDP-alpha-D-galactofuranose (R00505, EC 5.4.99.9). Catalysed by UDP-galactopyranose mutase: UA75_00680.
D-Galactonate => 2-Dehydro-3-deoxy-D-galactonate. D-Galactonate <=> 2-Dehydro-3-deoxy-D-galactonate + H2O (R03033, EC 4.2.1.6). Catalysed by galactonate dehydratase: UA75_04010, UA75_13425.
D-Tagatose 6-phosphate <=> D-Tagatose 1,6-bisphosphate. D-Tagatose 6-phosphate + ATP <=> D-Tagatose 1,6-bisphosphate + ADP (R03236, EC 2.7.1.11). Catalysed by ATP-dependent phosphofructokinase / diphosphate-dependent phosphofructokinase: UA75_25395.
alpha-D-Glucose <=> alpha-D-Glucose 6-phosphate. ATP + alpha-D-Glucose <=> ADP + alpha-D-Glucose 6-phosphate (R01786, EC 2.7.1.2). Catalysed by glucokinase: UA75_08870, UA75_25420, UA75_30015.
Galactan => D-Galactose. Galactan + H2O <=> D-Galactose + Galactan (R01105, EC 3.2.1.23). Catalysed by beta-galactosidase: UA75_07350, UA75_22745, UA75_24375, UA75_24715.
alpha-D-Galactosyl-(1->3)-1D-myo-inositol <=> D-Galactose + myo-Inositol. alpha-D-Galactosyl-(1->3)-1D-myo-inositol + H2O <=> myo-Inositol + D-Galactose (R01194, EC 3.2.1.22). Catalysed by alpha-galactosidase: UA75_19000.
Raffinose => Sucrose. Raffinose + H2O <=> D-Galactose + Sucrose (R01103, EC 3.2.1.22). Catalysed by alpha-galactosidase: UA75_19000.
Sucrose => D-Glucose + D-Fructose. Sucrose + H2O <=> D-Fructose + D-Glucose (R00801, EC 3.2.1.20). Catalysed by alpha-glucosidase: UA75_07865, UA75_18570.
Melibiose => D-Galactose + D-Glucose. Melibiose + H2O <=> D-Galactose + D-Glucose (R01101, EC 3.2.1.22). Catalysed by alpha-galactosidase: UA75_19000.
Stachyose => D-Galactose + Raffinose. Stachyose + H2O <=> Raffinose + D-Galactose (R03634, EC 3.2.1.22). Catalysed by alpha-galactosidase: UA75_19000.
D-Gal alpha 1->6D-Gal alpha 1->6D-Glucose => Melibiose + D-Galactose. D-Gal alpha 1->6D-Gal alpha 1->6D-Glucose + H2O <=> D-Galactose + Melibiose (R05549, EC 3.2.1.22). Catalysed by alpha-galactosidase: UA75_19000.
D-Glucose 1-phosphate <=> UDP-glucose. UTP + D-Glucose 1-phosphate <=> Diphosphate + UDP-glucose (R00289, EC 2.7.7.9). Catalysed by UTP--glucose-1-phosphate uridylyltransferase: UA75_02125, UA75_03365.
3-beta-D-Galactosyl-sn-glycerol <=> Glycerol + D-Galactose. 3-beta-D-Galactosyl-sn-glycerol + H2O <=> D-Galactose + Glycerol (R01104, EC 3.2.1.22). Catalysed by alpha-galactosidase: UA75_19000.
Epimelibiose <=> D-Mannose + D-Galactose. Epimelibiose + H2O <=> D-Mannose + D-Galactose (R01329, EC 3.2.1.22). Catalysed by alpha-galactosidase: UA75_19000.
Melibiitol <=> D-Sorbitol + D-Galactose. Melibiitol + H2O <=> D-Sorbitol + D-Galactose (R02926, EC 3.2.1.22). Catalysed by alpha-galactosidase: UA75_19000.

Name of this pathway: Galactose metabolism - Actinoalloteichus sp. GBA129-24
KEGG pathway acti00052
Class: Metabolism > Carbohydrate metabolism

[Modules complete in this genome]
Galactose degradation, Leloir pathway, galactose => alpha-D-glucose-1P (M00632)
UDP-Gal biosynthesis, Gal => UDP-Gal (M00554)
UDP-Galf biosynthesis, UDP-Glc => UDP-Galf (M01004)
